# O-Antigen repeat unit biosynthesis - Paenibacillus tianjinensis
KEGG pathway ptj00542
Organism: Paenibacillus tianjinensis (Prokaryotes > Bacteria > Bacilli > Paenibacillus)
Genes are placed on KEGG's reference pathway by orthology. The organism may not use every step.
Class: Metabolism > Glycan biosynthesis and metabolism

O-antigen is a repetitive glycan polymer synthesized as the most variable part in the lipopolysaccharide (LPS) biosynthesis (map00541). Structural diversity of O-antigen repeat units results from genetic diversity as summarized here for completely sequenced Escherichia coli genomes, many of which are for pathogenic strains.

## Genes
* JRJ22_27010: undecaprenyl/decaprenyl-phosphate alpha-N-acetylglucosaminyl 1-phosphate transferase [K02851; EC 2.7.8.33, 2.7.8.35]
